L-cysteine biosynthesis in Pseudomonas cerasi

Class: Amino-acid biosynthesis. Proteins placed by automatic annotation (unreviewed entries).

Sub-pathway: L-cysteine from L-serine
Step 2 of 2: cysteine synthase (EC 2.5.1.47). Genes: cysK (PL963_01479, A0A193SL96), cysM (PL963_01620, A0A193SMF6)
  O-acetyl-L-serine + hydrogen sulfide = L-cysteine + acetate [RHEA:14829]
